MapMan bin: Cellular respiration > oxidative phosphorylation > NADH dehydrogenase complex > module Q (electron output)
Species: Cardamine hirsuta
Database: MapMan bin assignment (PLAZA 5.0)
Identifier: 2.4.1.2
Parent bin: Cellular respiration > oxidative phosphorylation > NADH dehydrogenase complex
Child terms with annotated genes: Cellular respiration > oxidative phosphorylation > NADH dehydrogenase complex > module Q (electron output) > component NQO5 (1); Cellular respiration > oxidative phosphorylation > NADH dehydrogenase complex > module Q (electron output) > component NQO6/PSST (1); Cellular respiration > oxidative phosphorylation > NADH dehydrogenase complex > module Q (electron output) > component NQO9/TYKY (2)

Cellular respiration > oxidative phosphorylation > NADH dehydrogenase complex > module Q (electron output) > component NQO5 (1):
CARHR282620

Cellular respiration > oxidative phosphorylation > NADH dehydrogenase complex > module Q (electron output) > component NQO6/PSST (1):
- CARHR201420

Cellular respiration > oxidative phosphorylation > NADH dehydrogenase complex > module Q (electron output) > component NQO9/TYKY (2):
CARHR017160, CARHR072680
